Organism: Paenarthrobacter nitroguajacolicus. Proteins placed by automatic annotation (unreviewed entries).

Member: phosphoenolpyruvate carboxykinase (GTP) (EC 4.1.1.32). Genes: pckG (FQP90_14615, A0A558GWI5)
  oxaloacetate + GTP = phosphoenolpyruvate + GDP + CO2 [RHEA:10388]
Member: fructose-bisphosphatase (EC 3.1.3.11). Genes: glpX (FQP90_00315, A0A558HC06)
  beta-D-fructose 1,6-bisphosphate + H2O = beta-D-fructose 6-phosphate + phosphate [RHEA:11064]
Member: triose-phosphate isomerase (EC 5.3.1.1). Genes: tpiA (FQP90_02860, A0A558HB24), FQP90_01315 (A0A558HCG5)
  D-glyceraldehyde 3-phosphate = dihydroxyacetone phosphate [RHEA:18585]

Pathway: gluconeogenesis (carbohydrate biosynthesis) in Paenarthrobacter nitroguajacolicus.
